Organism: Arabidopsis thaliana
Source: PlantRegMap

Targets with a motif in open or footprinted chromatin (88):
AGP1, ARAD1, ASE1, AT1G06200, AT1G07480, AT1G15740, AT1G19340, AT1G22660, AT1G24265, AT1G27690, AT1G35330, AT1G48640, AT1G50140, AT1G61400, AT1G69550, AT1G70480, AT1G71070, AT1G74470, AT1G75880, AT1G76510, AT2G12190, AT2G20410, AT2G32470, AT2G40860, AT3G04040,
AT3G07890, AT3G10030, AT3G11280, AT3G11285, AT3G11850, AT3G50682, AT3G59120, AT4G10940, AT4G16563, AT4G30450, AT5G05795, AT5G12470, AT5G19130, AT5G23250, AT5G27395, AT5G35605, AT5G40800, AT5G41640, AT5G42895, AT5G42950, AT5G51740, AT5G53850, AT5G54865, AT5G59770, AT5G65220,
AT5G65535, AT5G65540, ATATH8, BEL1, BRK1, BZIP34, CAP1, COS1, CYP71B26, CYP89A6, CYS2, CYSA, DBR1, emb2735, emb2737, emb2742, GCS1, HAP13, HMGB1, HTA9, HYH, NDA1, NOF1, PAH1, PGSIP6,
PLA2A, PYR1, RBL2, RLK902, SCP2, SETH5, SIP2;1, SOT18, SPL12, TIC21, TPR3, TSK, YSL7

Regulon: TOE2 targets
Transcription factor gene: AT5G60120
